Pathway: Pyruvate metabolism - Rathayibacter sp. VKM Ac-2759
KEGG pathway rath00620
Organism: Rathayibacter sp. VKM Ac-2759 (Prokaryotes > Bacteria > Actinomycetota > Rathayibacter)
The steps and any description are KEGG's general ones. This genome's genes are matched to them by orthology.
Only part of this genome's gene assignments is listed here.
Class: Metabolism > Carbohydrate metabolism

## Pyruvate oxidation, pyruvate => acetyl-CoA (module M00307, complete in this genome)
1. Pyruvate + Thiamin diphosphate => 2-(alpha-Hydroxyethyl)thiamine diphosphate. Pyruvate + Thiamin diphosphate <=> 2-(alpha-Hydroxyethyl)thiamine diphosphate + CO2 (R00014, EC 1.2.4.1). Catalysed by pyruvate dehydrogenase E1 component: aceE (GSU68_10345).
2. 2-(alpha-Hydroxyethyl)thiamine diphosphate + Enzyme N6-(lipoyl)lysine <=> [Dihydrolipoyllysine-residue acetyltransferase] S-acetyldihydrolipoyllysine + Thiamin diphosphate (R03270, EC 1.2.4.1). Catalysed by pyruvate dehydrogenase E1 component: aceE.
3. [Dihydrolipoyllysine-residue acetyltransferase] S-acetyldihydrolipoyllysine <=> Acetyl-CoA + Enzyme N6-(dihydrolipoyl)lysine. Acetyl-CoA + Enzyme N6-(dihydrolipoyl)lysine <=> CoA + [Dihydrolipoyllysine-residue acetyltransferase] S-acetyldihydrolipoyllysine (R02569, EC 2.3.1.12). Catalysed by pyruvate dehydrogenase E2 component (dihydrolipoyllysine-residue acetyltransferase): sucB (GSU68_09240).
  Alternative to steps 1-3: Pyruvate => Acetyl-CoA. Pyruvate + CoA + NAD+ <=> Acetyl-CoA + CO2 + NADH + H+ (R00209, EC 1.2.1.104). Catalysed by pyruvate dehydrogenase E1 component: aceE; dihydrolipoyl dehydrogenase: lpdA (GSU68_00660), lpdA (GSU68_09235); pyruvate dehydrogenase E2 component (dihydrolipoyllysine-residue acetyltransferase): sucB.
4. Enzyme N6-(dihydrolipoyl)lysine <=> Enzyme N6-(lipoyl)lysine. Enzyme N6-(dihydrolipoyl)lysine + NAD+ <=> Enzyme N6-(lipoyl)lysine + NADH + H+ (R07618, EC 1.8.1.4). Catalysed by dihydrolipoyl dehydrogenase: lpdA.

## Further reactions
  Phosphoenolpyruvate => Pyruvate. ATP + Pyruvate <=> ADP + Phosphoenolpyruvate (R00200, EC 2.7.1.40). Catalysed by pyruvate kinase: pyk (GSU68_08330).
  Acetyl-CoA => Malonyl-CoA. ATP + Acetyl-CoA + HCO3- <=> ADP + Orthophosphate + Malonyl-CoA (R00742, EC 6.4.1.2). Catalysed by acetyl-CoA carboxylase, biotin carboxylase subunit: GSU68_08940.
  Acetyl-CoA => alpha-Isopropylmalate. alpha-Isopropylmalate + CoA <=> Acetyl-CoA + 3-Methyl-2-oxobutanoic acid + H2O (R01213, EC 2.3.3.13). Catalysed by 2-isopropylmalate synthase: leuA (GSU68_10560).
  Phosphoenolpyruvate => Pyruvate. Nucleoside triphosphate + Pyruvate <=> NDP + Phosphoenolpyruvate (R02320, EC 2.7.1.40). Catalysed by pyruvate kinase: pyk.

## Modules complete in this genome
  Pyruvate oxidation, pyruvate => acetyl-CoA (M00307)
